Organism: Prevotella multiformis DSM 16608. Proteins placed by automatic annotation (unreviewed entries).

Sub-pathway: 2-hydroxy-3-oxobutyl phosphate from D-ribulose 5-phosphate
Step 1 of 1: 3,4-dihydroxy-2-butanone-4-phosphate synthase (EC 4.1.99.12); GTP cyclohydrolase II (EC 3.5.4.25). Genes: ribBA (HMPREF9141_0733, F0F567)
  D-ribulose 5-phosphate = (2S)-2-hydroxy-3-oxobutyl phosphate + formate + H(+) [RHEA:18457]
  GTP + 4 H2O = 2,5-diamino-6-hydroxy-4-(5-phosphoribosylamino)-pyrimidine + formate + 2 phosphate + 3 H(+) [RHEA:23704]

Sub-pathway: 5-amino-6-(D-ribitylamino)uracil from GTP
Step 2 of 4: diaminohydroxyphosphoribosylaminopyrimidine deaminase (EC 3.5.4.26); 5-amino-6-(5-phosphoribosylamino)uracil reductase (EC 1.1.1.193). Genes: ribD (HMPREF9141_0293, F0F3X7)
  2,5-diamino-6-hydroxy-4-(5-phosphoribosylamino)-pyrimidine + H2O + H(+) = 5-amino-6-(5-phospho-D-ribosylamino)uracil + NH4(+) [RHEA:21868]
  5-amino-6-(5-phospho-D-ribitylamino)uracil + NADP(+) = 5-amino-6-(5-phospho-D-ribosylamino)uracil + NADPH + H(+) [RHEA:17845]

Sub-pathway: riboflavin from 2-hydroxy-3-oxobutyl phosphate and 5-amino-6-(D-ribitylamino)uracil
Step 1 of 2: 6,7-dimethyl-8-ribityllumazine synthase (EC 2.5.1.78). Genes: ribH (HMPREF9141_2681, F0FAR4)
  (2S)-2-hydroxy-3-oxobutyl phosphate + 5-amino-6-(D-ribitylamino)uracil = 6,7-dimethyl-8-(1-D-ribityl)lumazine + phosphate + 2 H2O + H(+) [RHEA:26152]

Pathway: riboflavin biosynthesis (cofactor biosynthesis) in Prevotella multiformis DSM 16608.
